Chlorella Ohadii GEM (fayazsoleymani/c_ohadii_GEM): pyridoxal 5'-phosphate salvage II (plants)
Organism: Chlorella ohadii
4 reactions and 2 genes.

1. pyridoxal kinase (PYRIDOXKIN-RXN), EC 2.7.1.35
   pyridoxal + ATP => H+ + ADP + pyridoxal 5'-phosphate  (chloroplast)
   Genes: KAI7837973.1

2. pyridoxamine 5'-phosphate oxidase;pyridoxiamine 5'- phosphate oxidase;pyridoxine-5'-phosphate oxidase (PMPOXI-RXN), EC 1.4.3.5
   oxygen + pyridoxamine 5'-phosphate + H2O => ammonium + hydrogen peroxide + pyridoxal 5'-phosphate  (cytoplasm)
   Genes: KAI7844798.1

3. pyridoxal kinase;pyridoxine kinase (PNKIN-RXN), EC 2.7.1.35
   ATP + pyridoxine => H+ + ADP + pyridoxine 5'-phosphate  (chloroplast)
   Genes: KAI7837973.1

4. pyridoxal kinase;pyridoxamine kinase (PYRAMKIN-RXN), EC 2.7.1.35
   ATP + pyridoxamine => H+ + ADP + pyridoxamine 5'-phosphate  (chloroplast)
   Genes: KAI7837973.1

Genes: KAI7837973.1, KAI7844798.1